A KEGG organism pathway
Organism: Vibrio owensii (Prokaryotes > Bacteria > other Gammaproteobacteria > Vibrio)
The steps and any description are KEGG's general ones. This genome's genes are matched to them by orthology.

[Reaction sequence 1]
(1) UDP-N-acetyl-alpha-D-glucosamine => UDP-3-O-(3-hydroxytetradecanoyl)-N-acetylglucosamine. (3R)-3-Hydroxytetradecanoyl-[acyl-carrier protein] + UDP-N-acetyl-alpha-D-glucosamine <=> Acyl-carrier protein + UDP-3-O-(3-hydroxytetradecanoyl)-N-acetylglucosamine (R04567, EC 2.3.1.129). Catalysed by UDP-N-acetylglucosamine acyltransferase: A9237_12510.
(2) UDP-3-O-(3-hydroxytetradecanoyl)-N-acetylglucosamine => UDP-3-O-(3-hydroxytetradecanoyl)-D-glucosamine. UDP-3-O-(3-hydroxytetradecanoyl)-N-acetylglucosamine + H2O <=> UDP-3-O-(3-hydroxytetradecanoyl)-D-glucosamine + Acetate (R04587, EC 3.5.1.108). Catalysed by UDP-3-O-[3-hydroxymyristoyl] N-acetylglucosamine deacetylase: A9237_06065.
(3) UDP-3-O-(3-hydroxytetradecanoyl)-D-glucosamine => UDP-2,3-bis(3-hydroxytetradecanoyl)glucosamine. UDP-3-O-(3-hydroxytetradecanoyl)-D-glucosamine + (3R)-3-Hydroxytetradecanoyl-[acyl-carrier protein] <=> UDP-2,3-bis(3-hydroxytetradecanoyl)glucosamine + Acyl-carrier protein (R04550, EC 2.3.1.191). Catalysed by UDP-3-O-[3-hydroxymyristoyl] glucosamine N-acyltransferase: A9237_12500.
(4) UDP-2,3-bis(3-hydroxytetradecanoyl)glucosamine => Lipid X. UDP-2,3-bis(3-hydroxytetradecanoyl)glucosamine + H2O <=> UMP + Lipid X (R04549, EC 3.6.1.54). Catalysed by UDP-2,3-diacylglucosamine hydrolase: A9237_02195.
(5) UDP-2,3-bis(3-hydroxytetradecanoyl)glucosamine + Lipid X => Lipid A disaccharide. UDP-2,3-bis(3-hydroxytetradecanoyl)glucosamine + Lipid X <=> UDP + Lipid A disaccharide (R04606, EC 2.4.1.182). Catalysed by lipid-A-disaccharide synthase: A9237_12515.
(6) Lipid A disaccharide => 2,3,2'3'-Tetrakis(3-hydroxytetradecanoyl)-D-glucosaminyl-1,6-beta-D-glucosamine 1,4'-bisphosphate. ATP + Lipid A disaccharide <=> ADP + 2,3,2'3'-Tetrakis(3-hydroxytetradecanoyl)-D-glucosaminyl-1,6-beta-D-glucosamine 1,4'-bisphosphate (R04657, EC 2.7.1.130). Catalysed by tetraacyldisaccharide 4'-kinase: A9237_03410.
(7) 2,3,2'3'-Tetrakis(3-hydroxytetradecanoyl)-D-glucosaminyl-1,6-beta-D-glucosamine 1,4'-bisphosphate => 3-Deoxy-D-manno-octulosonyl-lipid IV(A). 2,3,2'3'-Tetrakis(3-hydroxytetradecanoyl)-D-glucosaminyl-1,6-beta-D-glucosamine 1,4'-bisphosphate + CMP-3-deoxy-D-manno-octulosonate <=> 3-Deoxy-D-manno-octulosonyl-lipid IV(A) + CMP (R04658, EC 2.4.99.12). Catalysed by 3-deoxy-D-manno-octulosonic-acid transferase: A9237_07220.
(8) 3-Deoxy-D-manno-octulosonyl-lipid IV(A) => KDO2-lipid IVA. 3-Deoxy-D-manno-octulosonyl-lipid IV(A) + CMP-3-deoxy-D-manno-octulosonate <=> KDO2-lipid IVA + CMP (R05074, EC 2.4.99.13). Catalysed by 3-deoxy-D-manno-octulosonic-acid transferase: A9237_07220.
(9) KDO2-lipid IVA => Lauroyl-KDO2-lipid IV(A). Dodecanoyl-[acyl-carrier protein] + KDO2-lipid IVA <=> Lauroyl-KDO2-lipid IV(A) + Acyl-carrier protein (R05146, EC 2.3.1.241). Catalysed by Kdo2-lipid IVA lauroyltransferase/acyltransferase: A9237_07315, A9237_11380, A9237_15915.
(10) Lauroyl-KDO2-lipid IV(A) => KDO2-lipid A. Tetradecanoyl-[acp] + Lauroyl-KDO2-lipid IV(A) <=> KDO2-lipid A + Acyl-carrier protein (R05075, EC 2.3.1.243). Catalysed by lauroyl-Kdo2-lipid IVA myristoyltransferase: A9237_07210.

[Further reactions]
1-Dephospho-KDO2-lipid A => 1-PEtN-KDO2-lipid A. Phosphatidylethanolamine + 1-Dephospho-KDO2-lipid A <=> Diacylglycerol + 1-PEtN-KDO2-lipid A (R12202, EC 2.7.8.43). Catalysed by lipid A ethanolaminephosphotransferase: A9237_18840.
4'-Dephosphorylated 1-PEtN-KDO-lipid A => H. pylori KDO-lipid A. 4'-Dephosphorylated 1-PEtN-KDO-lipid A + H2O <=> H. pylori KDO-lipid A + (R)-3-(Tetradecanoyloxy)hexadecanoic acid (R12204, EC 3.1.1.-). Catalysed by lipid A 3-O-deacylase: A9237_03360.
3-Deoxy-D-manno-octulosonyl-lipid IV(A) => 4-O-Phospho-alpha-Kdo-(2->6)-lipid IVA. 3-Deoxy-D-manno-octulosonyl-lipid IV(A) + ATP <=> 4-O-Phospho-alpha-Kdo-(2->6)-lipid IVA + ADP (R09767, EC 2.7.1.166). Catalysed by 3-deoxy-D-manno-octulosonic acid kinase: A9237_07235.
(9Z)-Hexadec-9-enoyl-KDO2-lipid IV(A) => Palmitoleoyl-myristoyl-KDO2-lipid A. Tetradecanoyl-[acp] + (9Z)-Hexadec-9-enoyl-KDO2-lipid IV(A) <=> Palmitoleoyl-myristoyl-KDO2-lipid A + Acyl-carrier protein (R12197, EC 2.3.1.243). Catalysed by lauroyl-Kdo2-lipid IVA myristoyltransferase: A9237_07210.
KDO2-lipid A => KDO2-lipid A 1-(2-aminoethyl diphosphate). Phosphatidylethanolamine + KDO2-lipid A <=> Diacylglycerol + KDO2-lipid A 1-(2-aminoethyl diphosphate) (R11555, EC 2.7.8.43). Catalysed by lipid A ethanolaminephosphotransferase: A9237_18840.
KDO2-lipid A 1-(2-aminoethyl diphosphate) => KDO2-lipid A 1,4'-bis(2-aminoethyl diphosphate). Phosphatidylethanolamine + KDO2-lipid A 1-(2-aminoethyl diphosphate) <=> Diacylglycerol + KDO2-lipid A 1,4'-bis(2-aminoethyl diphosphate) (R11557, EC 2.7.8.43). Catalysed by lipid A ethanolaminephosphotransferase: A9237_18840.
KDO2-lipid A => 3'-O-Deacylated KDO2-lipid A. KDO2-lipid A + H2O <=> 3'-O-Deacylated KDO2-lipid A + (R)-3-(Tetradecanoyloxy)tetradecanoic acid (R12196, EC 3.1.1.-). Catalysed by lipid A 3-O-deacylase: A9237_03360.
Octadecanoyl-[acyl-carrier protein] + H. pylori KDO2-lipid IVA <=> Stearoyl-KDO2-lipid IVA + Acyl-carrier protein (R12193, EC 2.3.1.-). Catalysed by Kdo2-lipid IVA lauroyltransferase/acyltransferase: A9237_07315, A9237_11380, A9237_15915.
3-Deoxy-D-manno-octulosonyl-lipid IV(A) + CMP-3-deoxy-D-manno-octulosonate <=> Di[3-deoxy-D-manno-octulosonyl]-lipid IV(A) + CMP (R06285, EC 2.4.99.13). Catalysed by 3-deoxy-D-manno-octulosonic-acid transferase: A9237_07220.

[Other genes on the map]
A9237_07215: lipopolysaccharide heptosyltransferase II [K02843; EC 2.4.99.24]

Name of this pathway: Lipopolysaccharide biosynthesis - Vibrio owensii
KEGG pathway vow00540
Class: Metabolism > Glycan biosynthesis and metabolism

[Modules complete in this genome]
KDO2-lipid A biosynthesis, Raetz pathway, LpxL-LpxM type (M00060)
